Glyoxylate and dicarboxylate metabolism in Anaerostipes hadrus ERR2221199
Subsystem of AGORA2 Anaerostipes hadrus ERR2221199, a genome-scale metabolic model of Anaerostipes hadrus ERR2221199, version 2.01. It holds 8 reactions and 6 genes.

reaction | equation | compartment | EC | gene rule | PMID
LCARS: lacaldehyde reductase (S-propane-1,2-diol forming) | H+ + (S)-lactaldehyde + NADH ⇌ (S)-propane-1,2-diol + NAD+ | cytosol | 1.1.1.77 | ERR2221199.contigs.RAST.CDS.1149 | -
PGLYCP: Phosphoglycolate Phosphatase | 2-phosphonatoglycolate(3-) + H2O → glycolate + phosphate | cytosol | 3.1.3.18 | ERR2221199.contigs.RAST.CDS.857 | -
GLYCTO1: Glycolate oxidase | glycolate + O2 → glyoxylate + Hydrogen peroxide | cytosol | 1.1.3.15 | ERR2221199.contigs.RAST.CDS.1041 and unknown gene | -
GLXO1: Glyoxylate Oxidase | glyoxylate + H2O + NAD+ → 2 H+ + NADH + oxalate(2-) | cytosol | - | ERR2221199.contigs.RAST.CDS.3092 | -
GLYCTO2: Glycolate oxidase | glycolate + Ubiquinone-8 → glyoxylate + Ubiquinol-8 | cytosol | 1.1.3.15 | unknown genes and ERR2221199.contigs.RAST.CDS.1041 | -
GLYCTO3: Glycolate oxidase | glycolate + Menaquinone 8 → glyoxylate + Menaquinol 8 | cytosol | 1.1.3.15 | unknown genes and ERR2221199.contigs.RAST.CDS.1041 | -
GLYCTO4: Glycolate oxidase | 2-Demethylmenaquinone 8 + glycolate → 2-Demethylmenaquinol 8 + glyoxylate | cytosol | 1.1.3.15 | unknown gene and ERR2221199.contigs.RAST.CDS.1041 and unknown gene | -
TARTD: L(+)-tartrate dehydratase | L-tartrate → H2O + Oxaloacetate | cytosol | 4.2.1.32 | ERR2221199.contigs.RAST.CDS.485 or ERR2221199.contigs.RAST.CDS.484 | -

Genes: ERR2221199.contigs.RAST.CDS.3092, ERR2221199.contigs.RAST.CDS.1041, ERR2221199.contigs.RAST.CDS.1149, ERR2221199.contigs.RAST.CDS.857, ERR2221199.contigs.RAST.CDS.485, ERR2221199.contigs.RAST.CDS.484